A KEGG organism pathway
Organism: Marnyiella aurantia (Prokaryotes > Bacteria > Bacteroidota > Marnyiella)
The steps and any description are KEGG's general ones. This genome's genes are matched to them by orthology.
Only part of this genome's gene assignments is listed here.

Genes:
H1R16_03490: long-chain-fatty-acid---CoA ligase [K01897; EC 6.2.1.3]
H1R16_11375: long-chain-fatty-acid---CoA ligase [K01897; EC 6.2.1.3]
H1R16_02635: catalase [K03781; EC 1.11.1.6]
H1R16_07355: superoxide dismutase family protein [K04565; EC 1.15.1.1]

This pathway is Peroxisome - Marnyiella aurantia.
KEGG pathway cbau04146
Class: Cellular Processes > Transport and catabolism
